# External stimuli response > light > UV-A/blue light > cryptochrome-mediated photoperception > transcriptional regulator (CIB)

Organism: Lonicera japonica
Source: MapMan bin assignment (PLAZA 5.0)

Genes assigned to this bin (16):
Lj1A95T46 Lj2A1121G79 Lj3A357T50 Lj3A376T53 Lj3C1013T2 Lj3C1025T10 Lj4A76T63 Lj5A196T49 Lj5A89T40 Lj5C90T1 Lj6A772G31 Lj6C797T5 Lj9A372G31 Lj9A456T37 Lj9A484T66 Lj9C373G7

Identifier: 26.1.2.1.2
Parent bin: External stimuli response > light > UV-A/blue light > cryptochrome-mediated photoperception
